Pyridoxal 5'-phosphate salvage in Thermochromatium tepidum ATCC 43061

Class: Cofactor metabolism. Proteins placed by automatic annotation (unreviewed entries).

Sub-pathway: pyridoxal 5'-phosphate from pyridoxine 5'-phosphate
Step 1 of 1: pyridoxal 5'-phosphate synthase (EC 1.4.3.5). Genes: pdxH (E6P07_08710, A0A6I6EFR6)
  pyridoxine 5'-phosphate + O2 = pyridoxal 5'-phosphate + H2O2 [RHEA:15149]
  pyridoxamine 5'-phosphate + O2 + H2O = pyridoxal 5'-phosphate + H2O2 + NH4(+) [RHEA:15817]
